CDP-diacylglycerol biosynthesis in Novosphingobium pentaromativorans US6-1

Class: Phospholipid metabolism. Proteins placed by automatic annotation (unreviewed entries).

Sub-pathway: CDP-diacylglycerol from sn-glycerol 3-phosphate
Step 3 of 3: phosphatidate cytidylyltransferase (EC 2.7.7.41). Genes: NSU_2894 (G6EEX3)
  a 1,2-diacyl-sn-glycero-3-phosphate + CTP + H(+) = a CDP-1,2-diacyl-sn-glycerol + diphosphate [RHEA:16229]
